EMBL GEMs Flavobacterium beibuense F44 8: Oxidative Phosphorylation
Organism: Flavobacterium beibuense F44 8
9 reactions and 12 genes.
The model file names no subsystems; reactions are grouped by the subsystem or pathway that their identifiers have in BiGG, VMH, KEGG or MetaCyc, so a group may be only a fragment of its pathway.

reaction | equation | compartment | EC | gene rule | PMID
Calcium transport via ABC system | ATP [cytosol] + H2O [cytosol] + Calcium [extracellular space] -> ADP [cytosol] + Calcium [cytosol] + H+ [cytosol] + Phosphate [cytosol] | several | 3.6.3.8 | WP_035136138.1 | -
Glucose dehydrogenase (ubiquinone-8 as acceptor) (periplasm) | Ubiquinone-8 [cytosol] + D-Glucose [periplasm] + H2O [periplasm] -> Ubiquinol-8 [cytosol] + D-Gluconate [periplasm] + H+ [periplasm] | several | - | WP_035131370.1 or WP_084596050.1 | -
NADH dehydrogenase (menaquinone-8 & 0 protons) | H+ + Menaquinone 8 + NADH -> Menaquinol 8 + NAD+ | cytosol | - | WP_035133746.1 | -
NADH dehydrogenase (ubiquinone-8 ) | H+ + NADH + Ubiquinone-8 -> NAD+ + Ubiquinol-8 | cytosol | - | WP_035133746.1 | -
NADH dehydrogenase (demethylmenaquinone-8 & 0 protons) | 2-Demethylmenaquinone 8 + H+ + NADH -> 2-Demethylmenaquinol 8 + NAD+ | cytosol | - | WP_035133746.1 | -
NADPH Quinone Reductase (Ubiquinone-8) | H+ + NADPH + Ubiquinone-8 -> NADP+ + Ubiquinol-8 | cytosol | - | WP_035133719.1 | -
NADPH Quinone Reductase (Menaquinone-8) | H+ + Menaquinone 8 + NADPH -> Menaquinol 8 + NADP+ | cytosol | - | WP_035133719.1 | -
NADPH Quinone Reductase (2-Demethylmenaquinone-8) | 2-Demethylmenaquinone 8 + H+ + NADPH -> 2-Demethylmenaquinol 8 + NADP+ | cytosol | - | WP_035133719.1 | -
Thioredoxin reductase (NADPH) | H+ + NADPH + Oxidized thioredoxin -> NADP+ + Reduced thioredoxin | cytosol | 1.8.1.9 | WP_035130203.1 or WP_035133244.1 or WP_035134121.1 or WP_035134156.1 or WP_035134440.1 or WP_035136050.1 or (WP_035130203.1 and WP_035134421.1) | -